Protein modification > targeting peptide maturation > endomembrane system > SPC endoplasmic signal peptidase complex
Solanum tuberosum, MapMan bin assignment (Mercator4 v7, UniTato)

Identifier: 18.12.1.1
Parent bin: Protein modification > targeting peptide maturation > endomembrane system
Child terms with annotated genes: Protein modification > targeting peptide maturation > endomembrane system > SPC endoplasmic signal peptidase complex > catalytic component *(SEC11) (2); Protein modification > targeting peptide maturation > endomembrane system > SPC endoplasmic signal peptidase complex > component *(SPCs1) (1); Protein modification > targeting peptide maturation > endomembrane system > SPC endoplasmic signal peptidase complex > component *(SPCs2) (1); Protein modification > targeting peptide maturation > endomembrane system > SPC endoplasmic signal peptidase complex > component *(SPCs3) (1)

Protein modification > targeting peptide maturation > endomembrane system > SPC endoplasmic signal peptidase complex > catalytic component *(SEC11) (2):
- Soltu.DM.12G024310
- Soltu.DM.12G024330

Protein modification > targeting peptide maturation > endomembrane system > SPC endoplasmic signal peptidase complex > component *(SPCs1) (1):
Soltu.DM.03G000800

Protein modification > targeting peptide maturation > endomembrane system > SPC endoplasmic signal peptidase complex > component *(SPCs2) (1):
Soltu.DM.04G027900

Protein modification > targeting peptide maturation > endomembrane system > SPC endoplasmic signal peptidase complex > component *(SPCs3) (1):
- Soltu.DM.01G038350
